Protein modification > phosphorylation > TKL protein kinase superfamily > LRR-VI protein kinase families > protein kinase (LRR-VI-1)
Cucumis sativus, MapMan bin assignment (MapMan store resource 536)

Identifier: 18.4.1.6.1
Parent bin: Protein modification > phosphorylation > TKL protein kinase superfamily > LRR-VI protein kinase families

Genes assigned to this bin (5):
csav3_6g004480, csav3_1g009530, csav3_4g012040, csav3_5g032460, csav3_2g034230
